L-threonine biosynthesis in Candidatus Protochlamydia amoebophila UWE25

Class: Amino-acid biosynthesis. Proteins placed by automatic annotation (unreviewed entries).

Sub-pathway: L-threonine from L-aspartate
Step 1 of 5: aspartate kinase (EC 2.7.2.4). Genes: PC_RS03670 (A0A2P9H9M7)
  L-aspartate + ATP = 4-phospho-L-aspartate + ADP [RHEA:23776]
